L-phenylalanine biosynthesis in Clostridium tyrobutyricum DIVETGP

Class: Amino-acid biosynthesis. Proteins placed by automatic annotation (unreviewed entries).

Sub-pathway: phenylpyruvate from prephenate
Step 1 of 1: prephenate dehydratase (EC 4.2.1.51). Genes: CTDIVETGP_2078 (W6N5W9)
  prephenate + H(+) = 3-phenylpyruvate + CO2 + H2O [RHEA:21648]
